Organism: Chlamydomonas reinhardtii
Source: MapMan bin assignment (MapMan 3, JGI v5.5)

Acyl CoA ligase (2):
- CHLRE_01g071662v5 (uncharacterized protein)
- CHLRE_01g055408v5 (uncharacterized protein)

MapMan bin: major CHO metabolism > degradation > sucrose > invertases;lipid metabolism > FA synthesis and FA elongation
Parent bin: major CHO metabolism > degradation > sucrose > invertases;lipid metabolism
Child terms with annotated genes: major CHO metabolism > degradation > sucrose > invertases;lipid metabolism > FA synthesis and FA elongation > acyl CoA ligase (2)
